L-arginine biosynthesis in Niastella yeongjuensis

Class: Amino-acid biosynthesis. Proteins placed by automatic annotation (unreviewed entries).

Sub-pathway: N(2)-acetyl-L-ornithine from L-glutamate
Step 2 of 4: acetylglutamate kinase (EC 2.7.2.8). Genes: argB (A4H97_06050, A0A1V9EMI2)
  N-acetyl-L-glutamate + ATP = N-acetyl-L-glutamyl 5-phosphate + ADP [RHEA:14629]
Step 3 of 4: N-acetyl-gamma-glutamyl-phosphate reductase (EC 1.2.1.38). Genes: argC (A4H97_06065, A0A1V9ELQ3)
  N-acetyl-L-glutamate 5-semialdehyde + phosphate + NADP(+) = N-acetyl-L-glutamyl 5-phosphate + NADPH + H(+) [RHEA:21588]

Sub-pathway: carbamoyl phosphate from bicarbonate
Step 1 of 1: carbamoyl-phosphate synthase (glutamine-hydrolyzing) (EC 6.3.5.5). Genes: carA (A4H97_13340, A0A1V9EAH7)
  hydrogencarbonate + L-glutamine + 2 ATP + H2O = carbamoyl phosphate + L-glutamate + 2 ADP + phosphate + 2 H(+) [RHEA:18633]
  L-glutamine + H2O = L-glutamate + NH4(+) [RHEA:15889]

Sub-pathway: L-arginine from L-ornithine and carbamoyl phosphate
Step 3 of 3: argininosuccinate lyase (EC 4.3.2.1). Genes: argH (A4H97_06040, A0A1V9ELQ5)
  2-(N(omega)-L-arginino)succinate = fumarate + L-arginine [RHEA:24020]

Not placed at a step:
Member: N-succinylornithine carbamoyltransferase (EC 2.1.3.11). Genes: argF' (A4H97_06055, A0A1V9ELS9)
  N(2)-succinyl-L-ornithine + carbamoyl phosphate = N(2)-succinyl-L-citrulline + phosphate + H(+) [RHEA:25884]
Other members. Genes: A4H97_06070 (A0A1V9ELR6)
